# Carbohydrate metabolism > fermentation > acetic acid biosynthesis > alcohol dehydrogenase (ADH)

Organism: Durio zibethinus
Source: MapMan bin assignment (PLAZA 5.0)

Genes assigned to this bin (7):
- Duzib093G0181
- Duzib093G1039
- Duzib093G1268
- Duzib116G0787
- Duzib138G1403
- Duzib138G1941
- Duzib147G1520

Identifier: 3.11.1.2
Parent bin: Carbohydrate metabolism > fermentation > acetic acid biosynthesis
